Glyoxylate cycle in Bipolaris maydis ATCC 48331

Class: Carbohydrate metabolism. Proteins placed by automatic annotation (unreviewed entries).

Sub-pathway: (S)-malate from isocitrate
Step 2 of 2: malate synthase (EC 2.3.3.9). Genes: COCC4DRAFT_35847 (N4XDC5)
  glyoxylate + acetyl-CoA + H2O = (S)-malate + CoA + H(+) [RHEA:18181]
